A KEGG organism pathway
Organism: Chromohalobacter israelensis (Prokaryotes > Bacteria > other Gammaproteobacteria > Chromohalobacter)
Derived from the reference map by orthology, which does not show that the pathway is active here.

## Genes
- Csal_0621: DNA mismatch repair protein MutS [K03555]
- Csal_1275: DNA mismatch repair protein MutL [K03572]
- Csal_1611: UvrD/REP helicase [K03657; EC 5.6.2.4]
- Csal_3271: ATP-dependent DNA helicase UvrD [K03657; EC 5.6.2.4]
- Csal_3024: Exodeoxyribonuclease I subunit [K01141; EC 3.1.11.1]

The pathway described above: Mismatch repair - Chromohalobacter israelensis
KEGG pathway csa03430
Class: Genetic Information Processing > Replication and repair

DNA mismatch repair (MMR) is a highly conserved biological pathway that plays a key role in maintaining genomic stability. MMR corrects DNA mismatches generated during DNA replication, thereby preventing mutations from becoming permanent in dividing cells. MMR also suppresses homologous recombination and was recently shown to play a role in DNA damage signaling. Defects in MMR are associated with genome-wide instability, predisposition to certain types of cancer including HNPCC, resistance to certain chemotherapeutic agents, and abnormalities in meiosis and sterility in mammalian systems. The Escherichia coli MMR pathway has been extensively studied and is well characterized. In E. coli, the mismatch-activated MutS-MutL-ATP complex licenses MutH to incise the nearest unmethylated GATC sequence. UvrD and an exonuclease generate a gap. This gap is filled by pol III and DNA ligase. The GATC sites are then methylated by Dam. Several human MMR proteins have been identified based on their homology to E. coli MMR proteins. These include human homologs of MutS and MutL. Although E. coli MutS and MutL proteins are homodimers, human MutS and MutL homologs are heterodimers. The role of hemimethylated dGATC sites as a signal for strand discrimination is not conserved from E. coli to human. Human MMR is presumed to be nick-directed in vivo, and is thought to discriminate daughter and template strands using a strand-specific nick.
